Organism: Lupinus albus
Source: MapMan bin assignment (PLAZA 5.0)

Receptor complex (27):
Lalb_Chr01g0003411, Lalb_Chr02g0141701, Lalb_Chr03g0026351, Lalb_Chr04g0246981, Lalb_Chr05g0220611, Lalb_Chr05g0224811, Lalb_Chr06g0161891, Lalb_Chr07g0187981, Lalb_Chr07g0189481, Lalb_Chr10g0097071, Lalb_Chr11g0068131, Lalb_Chr12g0209281, Lalb_Chr12g0209421, Lalb_Chr13g0296281, Lalb_Chr15g0079861, Lalb_Chr15g0090511, Lalb_Chr16g0377101, Lalb_Chr16g0386091, Lalb_Chr16g0389951, Lalb_Chr17g0339771, Lalb_Chr18g0060621, Lalb_Chr21g0305661, Lalb_Chr22g0355171, Lalb_Chr23g0265851, Lalb_Chr23g0267021,
Lalb_Chr23g0272401, Lalb_Chr24g0399251

Protein phosphatase (5):
Lalb_Chr02g0143001, Lalb_Chr02g0143011, Lalb_Chr03g0028451, Lalb_Chr19g0136221, Lalb_Chr22g0349491

Protein kinase (5):
Lalb_Chr07g0186381, Lalb_Chr14g0367551, Lalb_Chr03g0030011, Lalb_Chr18g0054651, Lalb_Chr01g0005171

Transcription factor (10):
Lalb_Chr09g0322641, Lalb_Chr22g0355411, Lalb_Chr25g0285701, Lalb_Chr23g0266671, Lalb_Chr25g0285691, Lalb_Chr11g0062391, Lalb_Chr01g0016481, Lalb_Chr20g0109101, Lalb_Chr14g0369101, Lalb_Chr05g0212971

Scaffold protein (7):
Lalb_Chr01g0016621, Lalb_Chr22g0356881, Lalb_Chr20g0109341, Lalb_Chr19g0133861, Lalb_Chr01g0006791, Lalb_Chr14g0367431, Lalb_Chr25g0285941

MapMan bin: Phytohormone action > brassinosteroid > perception and signal transduction
Identifier: 11.3.2
Parent bin: Phytohormone action > brassinosteroid
Child terms with annotated genes: Phytohormone action > brassinosteroid > perception and signal transduction > receptor complex (27); Phytohormone action > brassinosteroid > perception and signal transduction > protein phosphatase (BSU/BSL) (5); Phytohormone action > brassinosteroid > perception and signal transduction > protein kinase (BIN2) (5); Phytohormone action > brassinosteroid > perception and signal transduction > transcription factor (BES/BZR) (10); Phytohormone action > brassinosteroid > perception and signal transduction > scaffold protein (TTL) (7)
